Chromatin organisation > DNA methylation > RNA-independent DNA methylation > regulatory cofactor (ORTH/VIM)
Spirodela polyrhiza, MapMan bin assignment (MapMan store resource 545)

Identifier: 12.5.2.3
Parent bin: Chromatin organisation > DNA methylation > RNA-independent DNA methylation

Genes assigned to this bin (1):
- spipo4g0063300
